Protein modification > acetylation > N-terminal acetylase (NatG/NAA70)
Arabidopsis thaliana, MapMan bin assignment (MapMan store resource 532)

Identifier: 18.2.6
Parent bin: Protein modification > acetylation

Genes assigned to this bin (1):
- AT2G39000 (Acyl-CoA N-acyltransferases (NAT) superfamily protein)
